Alanine and Aspartate Metabolism in Prevotella scopos JCM 17725 W2052
Subsystem of EMBL GEMs Prevotella scopos JCM 17725 W2052, a genome-scale metabolic model of Prevotella scopos JCM 17725 W2052. It holds 6 reactions and 6 genes.
The model file names no subsystems; reactions are grouped by the subsystem or pathway that their identifiers have in BiGG, VMH, KEGG or MetaCyc, so a group may be only a fragment of its pathway.

reaction | equation | compartment | EC | gene rule | PMID
ALAR: Alanine racemase | L-Alanine <-> D-Alanine | cytosol | 5.1.1.1 | WP_025839797.1 | -
ALATA_L: L-alanine transaminase | 2-Oxoglutarate + L-Alanine <-> L-Glutamate + Pyruvate | cytosol | 2.6.1.2 | WP_025839506.1 | -
ASPTA: Aspartate transaminase | 2-Oxoglutarate + L-Aspartate <-> L-Glutamate + Oxaloacetate | cytosol | 2.6.1.1 | WP_025836838.1 or WP_025837929.1 or WP_025839506.1 | -
ASNNpp: L-asparaginase | L-Asparagine + H2O -> L-Aspartate + Ammonium | periplasm | 3.5.1.38 | WP_025836515.1 | -
ASNN: L-asparaginase | L-Asparagine + H2O -> L-Aspartate + Ammonium | cytosol | 3.5.1.38 | WP_025836515.1 | -
ASNS1: Asparagine synthase (glutamine-hydrolysing) | L-Aspartate + ATP + L-Glutamine + H2O -> AMP + L-Asparagine + L-Glutamate + H+ + Diphosphate | cytosol | 6.3.5.4 | WP_065367773.1 | -

Genes: WP_025839797.1, WP_025839506.1, WP_025836515.1, WP_065367773.1, WP_025836838.1, WP_025837929.1